Mismatch repair - Vibrio sp. EJY3
KEGG pathway vej03430
Organism: Vibrio sp. EJY3 (Prokaryotes > Bacteria > other Gammaproteobacteria > Vibrio)
Derived from the reference map by orthology, which does not show that the pathway is active here.
Class: Genetic Information Processing > Replication and repair

Genes:
VEJY3_13170: DNA mismatch repair protein MutS [K03555]
mutL (VEJY3_14365): DNA mismatch repair protein [K03572]
VEJY3_02345: DNA mismatch repair protein [K03573]
uvrD (VEJY3_15180): DNA-dependent helicase II [K03657; EC 5.6.2.4]
sbcB (VEJY3_06275): exonuclease I [K01141; EC 3.1.11.1]
xseA (VEJY3_02815): exodeoxyribonuclease VII large subunit [K03601; EC 3.1.11.6]
VEJY3_03170: exodeoxyribonuclease VII small subunit [K03602; EC 3.1.11.6]
VEJY3_02310: ssDNA exonuclease RecJ [K07462; EC 3.1.-.-]
VEJY3_13885: single-stranded DNA-binding protein [K03111]
dnaE (VEJY3_12000): DNA polymerase III subunit alpha [K02337; EC 2.7.7.7]
VEJY3_00060: DNA polymerase III subunit beta [K02338; EC 2.7.7.7]
VEJY3_11220: DNA polymerase III subunits gamma and tau [K02343; EC 2.7.7.7]
holA (VEJY3_03335): DNA polymerase III subunit delta [K02340; EC 2.7.7.7]
VEJY3_10655: DNA polymerase III subunit delta' [K02341; EC 2.7.7.7]
VEJY3_10030: DNA polymerase III subunit epsilon [K02342; EC 2.7.7.7]
VEJY3_11945: DNA polymerase III subunit epsilon [K02342; EC 2.7.7.7]
VEJY3_14615: DNA polymerase III subunit epsilon [K02342; EC 2.7.7.7]
VEJY3_21321: DNA polymerase III subunit epsilon [K02342; EC 2.7.7.7]
VEJY3_22481: DNA polymerase III, alpha subunit [K02342; EC 2.7.7.7]
VEJY3_13575: DNA polymerase III subunit chi [K02339; EC 2.7.7.7]
VEJY3_12630: DNA polymerase III subunit psi [K02344; EC 2.7.7.7]
ligA (VEJY3_03635): NAD-dependent DNA ligase LigA [K01972; EC 6.5.1.2]
VEJY3_14030: DNA adenine methylase [K06223; EC 2.1.1.72]
